Protein glycosylation in Eubacterium barkeri

Class: Protein modification. Proteins placed by automatic annotation (unreviewed entries).

Other members. Genes: SAMN04488579_102276 (A0A1H3C124)
